Pathway: Homologous recombination - Acetobacterium malicum subsp. dehalogenans
KEGG pathway amaj03440
Organism: Acetobacterium malicum subsp. dehalogenans (Prokaryotes > Bacteria > Clostridia > Acetobacterium)
Projected from a reference pathway through KEGG orthologs, so not all of it need apply to this organism.
Only part of this genome's gene assignments is listed here.
Class: Genetic Information Processing > Replication and repair

[Genes]
dnaB (ACIUZZ_19090): replicative DNA helicase [K02314; EC 5.6.2.3]
dnaG (ACIUZZ_06040): DNA primase [K02316; EC 2.7.7.101]
dnaN (ACIUZZ_00010): DNA polymerase III subunit beta [K02338; EC 2.7.7.7]
holA (ACIUZZ_08015): DNA polymerase III subunit delta [K02340; EC 2.7.7.7]
holB (ACIUZZ_19050): DNA polymerase III subunit delta' [K02341; EC 2.7.7.7]
dnaX (ACIUZZ_05115): DNA polymerase III subunit gamma/tau [K02343; EC 2.7.7.7]
ACIUZZ_19115: single-stranded DNA-binding protein [K03111]
ruvB (ACIUZZ_14125): holliday junction DNA helicase RuvB [K03551; EC 5.6.2.4]
recA (ACIUZZ_09375): recombination protein RecA [K03553]
recO (ACIUZZ_09135): DNA repair protein RecO (recombination protein O) [K03584]
recF (ACIUZZ_00020): DNA replication and repair protein RecF [K03629]
recN (ACIUZZ_14025): DNA repair protein RecN (Recombination protein N) [K03631]
recQ (ACIUZZ_10145): ATP-dependent DNA helicase RecQ [K03654; EC 5.6.2.4]
ACIUZZ_10520: HelD family protein [K03657; EC 5.6.2.4]
ACIUZZ_15035: Holliday junction resolvase RecU [K03700]
priA (ACIUZZ_11295): primosomal protein N' (replication factor Y) (superfamily II helicase) [K04066; EC 5.6.2.4]
recJ (ACIUZZ_11445): single-stranded-DNA-specific exonuclease [K07462; EC 3.1.-.-]
addA (ACIUZZ_05195): ATP-dependent helicase/nuclease subunit A [K16898; EC 5.6.2.4, 3.1.-.-]
